Tyrosine metabolism - Manihot esculenta (cassava)
KEGG pathway mesc00350
Organism: Manihot esculenta (cassava) (Eukaryotes > Plants > Eudicots > Spurge family)
Projected from a reference pathway through KEGG orthologs, so not all of it need apply to this organism.
Class: Metabolism > Amino acid metabolism

Tyrosine degradation, tyrosine => homogentisate (module M00044, complete in this genome)
1. L-Tyrosine <=> 3-(4-Hydroxyphenyl)pyruvate. L-Tyrosine + 2-Oxoglutarate <=> 3-(4-Hydroxyphenyl)pyruvate + L-Glutamate (R00734, EC 2.6.1.1, 2.6.1.5, 2.6.1.9). Catalysed by aspartate aminotransferase, chloroplastic: 110604109; tyrosine aminotransferase: 110612621, 110629029, 110627904, 110629311, 110611399; histidinol-phosphate aminotransferase: 110608558; aspartate aminotransferase, cytoplasmic: 110611740, 110612445, 110612244; aspartate aminotransferase, mitochondrial: 110621625, 110600771; bifunctional aspartate aminotransferase and glutamate/aspartate-prephenate aminotransferase: 110628459.
2. 3-(4-Hydroxyphenyl)pyruvate => Homogentisate. 3-(4-Hydroxyphenyl)pyruvate + Oxygen <=> Homogentisate + CO2 (R02521, EC 1.13.11.27). Catalysed by 4-hydroxyphenylpyruvate dioxygenase: 110609376.
3. Homogentisate => 4-Maleylacetoacetate. Homogentisate + Oxygen <=> 4-Maleylacetoacetate (R02519, EC 1.13.11.5). Catalysed by homogentisate 1,2-dioxygenase: 110611576.
4. 4-Maleylacetoacetate <=> 4-Fumarylacetoacetate (R03181, EC 5.2.1.2). Catalysed by maleylacetoacetate isomerase: 110616079, 110618044.
5. 4-Fumarylacetoacetate => Acetoacetate + Fumarate. Acetoacetate + Fumarate <=> 4-Fumarylacetoacetate + H2O (R01364, EC 3.7.1.2). Catalysed by fumarylacetoacetase: 110623732.

Further reactions
- 3,4-Dihydroxy-L-phenylalanine => Dopamine. 3,4-Dihydroxy-L-phenylalanine <=> Dopamine + CO2 (R02080, EC 4.1.1.28). Catalysed by aromatic-L-amino-acid/L-tryptophan decarboxylase: 110628599, 110627254.
- L-Tyrosine => 3,4-Dihydroxy-L-phenylalanine. Oxygen + 2 L-Tyrosine <=> 2 3,4-Dihydroxy-L-phenylalanine (R00031, EC 1.10.3.1). Catalysed by polyphenol oxidase: 110605532.
- 3,4-Dihydroxy-L-phenylalanine => Dopaquinone. Oxygen + 2 3,4-Dihydroxy-L-phenylalanine <=> 2 Dopaquinone + 2 H2O (R00045, EC 1.10.3.1). Catalysed by polyphenol oxidase: 110605532.
- L-Tyrosine => Tyramine. L-Tyrosine <=> Tyramine + CO2 (R00736, EC 4.1.1.28). Catalysed by aromatic-L-amino-acid/L-tryptophan decarboxylase: 110628599, 110627254.
- Tyramine => 4-Hydroxyphenylacetaldehyde. Tyramine + H2O + Oxygen <=> 4-Hydroxyphenylacetaldehyde + Ammonia + Hydrogen peroxide (R02382, EC 1.4.3.21). Catalysed by primary-amine oxidase: 110599894, 110610728, 110609489, 110628926, 110628686, 110601188, 110602601, 110617532.
- 3-Fumarylpyruvate => Pyruvate + Fumarate. 3-Fumarylpyruvate + H2O <=> Fumarate + Pyruvate (R01085, EC 3.7.1.5). Catalysed by acylpyruvate hydrolase: 110611836.
- L-Tyrosine => Dopaquinone. 3,4-Dihydroxy-L-phenylalanine + L-Tyrosine + Oxygen <=> Dopaquinone + 3,4-Dihydroxy-L-phenylalanine + H2O (R02078, EC 1.10.3.1). Catalysed by polyphenol oxidase: 110605532.
- 3-(4-Hydroxyphenyl)pyruvate <=> 2-Hydroxy-3-(4-hydroxyphenyl)propenoate (R03342, EC 5.3.2.1). Catalysed by phenylpyruvate tautomerase: 110623510, 110620357, 110623511, 110616665, 110620055.
- Dopamine => 3,4-Dihydroxyphenylacetaldehyde. Dopamine + H2O + Oxygen <=> 3,4-Dihydroxyphenylacetaldehyde + Ammonia + Hydrogen peroxide (R04300, EC 1.4.3.21). Catalysed by primary-amine oxidase: 110599894, 110610728, 110609489, 110628926, 110628686, 110601188, 110602601, 110617532.
- 3,4-Dihydroxyphenylethyleneglycol <=> 3,4-Dihydroxymandelaldehyde. 3,4-Dihydroxyphenylethyleneglycol + NAD+ <=> 3,4-Dihydroxymandelaldehyde + NADH + H+ (R04880, EC 1.1.1.1). Catalysed by alcohol dehydrogenase: 110608639, 110609384; S-(hydroxymethyl)glutathione dehydrogenase / alcohol dehydrogenase: 110606586, 110630252, 110627351, 110620574, 110606896, 110622636; alcohol dehydrogenase class-P: 110606392, 110606393, 110627705, 110606677, 110608578, 110606180, 110622008.

Modules complete in this genome
- Tyrosine degradation, tyrosine => homogentisate (M00044)
